Pathway: Valine, leucine and isoleucine degradation - Wallemia ichthyophaga
KEGG pathway wic00280
Organism: Wallemia ichthyophaga (Eukaryotes > Fungi > Basidiomycetes > Wallemiomycetes)
The steps and any description are KEGG's general ones. This genome's genes are matched to them by orthology.
Class: Metabolism > Amino acid metabolism

Reactions
- L-Leucine <=> 4-Methyl-2-oxopentanoate. L-Leucine + 2-Oxoglutarate <=> 4-Methyl-2-oxopentanoate + L-Glutamate (R01090, EC 2.6.1.42). Catalysed by branched-chain amino acid aminotransferase: J056_000104.
- Enzyme N6-(dihydrolipoyl)lysine => Enzyme N6-(lipoyl)lysine. Enzyme N6-(dihydrolipoyl)lysine + NAD+ <=> Enzyme N6-(lipoyl)lysine + NADH + H+ (R07618, EC 1.8.1.4). Catalysed by dihydrolipoyl dehydrogenase: J056_001853.
- (S)-2-Methylbutanoyl-CoA => 2-Methylbut-2-enoyl-CoA. (S)-2-Methylbutanoyl-CoA + Acceptor <=> 2-Methylbut-2-enoyl-CoA + Reduced acceptor (R03172, EC 1.3.8.5). Catalysed by short-chain 2-methylacyl-CoA dehydrogenase: J056_003478.
- (2S,3S)-3-Hydroxy-2-methylbutanoyl-CoA <=> 2-Methylacetoacetyl-CoA. (2S,3S)-3-Hydroxy-2-methylbutanoyl-CoA + NAD+ <=> 2-Methylacetoacetyl-CoA + NADH + H+ (R04203, EC 1.1.1.35). Catalysed by 3-hydroxyacyl-CoA dehydrogenase: J056_002981.
- 2-Methylacetoacetyl-CoA => Propanoyl-CoA + Acetyl-CoA. Propanoyl-CoA + Acetyl-CoA <=> CoA + 2-Methylacetoacetyl-CoA (R00927, EC 2.3.1.16). Catalysed by acetyl-CoA acyltransferase 1: J056_004479.
- Acetyl-CoA <=> Acetoacetyl-CoA. 2 Acetyl-CoA <=> CoA + Acetoacetyl-CoA (R00238, EC 2.3.1.16, 2.3.1.9). Catalysed by acetyl-CoA C-acetyltransferase: J056_000234; acetyl-CoA acyltransferase 1: J056_004479.
- Acetyl-CoA + Acetoacetyl-CoA => (S)-3-Hydroxy-3-methylglutaryl-CoA. (S)-3-Hydroxy-3-methylglutaryl-CoA + CoA <=> Acetyl-CoA + H2O + Acetoacetyl-CoA (R01978, EC 2.3.3.10). Catalysed by hydroxymethylglutaryl-CoA synthase: J056_001318.
- 2-Methylpropanoyl-CoA => 2-Methylprop-2-enoyl-CoA. 2-Methylpropanoyl-CoA + Acceptor <=> 2-Methylprop-2-enoyl-CoA + Reduced acceptor (R02661, EC 1.3.8.5). Catalysed by short-chain 2-methylacyl-CoA dehydrogenase: J056_003478.
- (S)-3-Hydroxyisobutyryl-CoA => (S)-3-Hydroxyisobutyrate. (S)-3-Hydroxyisobutyryl-CoA + H2O <=> CoA + (S)-3-Hydroxyisobutyrate (R05064, EC 3.1.2.4). Catalysed by 3-hydroxyisobutyryl-CoA hydrolase: J056_003944.
- (S)-Methylmalonate semialdehyde => Methylmalonate. (S)-Methylmalonate semialdehyde + NAD+ + H2O <=> Methylmalonate + NADH + H+ (R03869, EC 1.2.1.3). Catalysed by aldehyde dehydrogenase (NAD+): J056_000206, J056_000253, J056_001597.
- Acetoacetate <=> Acetoacetyl-CoA. Succinyl-CoA + Acetoacetate <=> Succinate + Acetoacetyl-CoA (R00410, EC 2.8.3.5). Catalysed by 3-oxoacid CoA-transferase: J056_003278.
- L-Valine <=> 3-Methyl-2-oxobutanoic acid. L-Valine + 2-Oxoglutarate <=> 3-Methyl-2-oxobutanoic acid + L-Glutamate (R01214, EC 2.6.1.42). Catalysed by branched-chain amino acid aminotransferase: J056_000104.
- 2-Methyl-3-oxopropanoate => Propanoyl-CoA. 2-Methyl-3-oxopropanoate + CoA + NAD+ <=> Propanoyl-CoA + CO2 + NADH + H+ (R00922, EC 1.2.1.27). Catalysed by malonate-semialdehyde dehydrogenase (acetylating) / methylmalonate-semialdehyde dehydrogenase: J056_004801.
- L-Isoleucine <=> (S)-3-Methyl-2-oxopentanoic acid. L-Isoleucine + 2-Oxoglutarate <=> (S)-3-Methyl-2-oxopentanoic acid + L-Glutamate (R02199, EC 2.6.1.42). Catalysed by branched-chain amino acid aminotransferase: J056_000104.
- L-3-Aminoisobutanoate <=> (S)-Methylmalonate semialdehyde. L-3-Aminoisobutanoate + 2-Oxoglutarate <=> (S)-Methylmalonate semialdehyde + L-Glutamate (R04188, EC 2.6.1.22). Catalysed by 4-aminobutyrate aminotransferase / (S)-3-amino-2-methylpropionate transaminase: J056_003686.
